A KEGG organism pathway
Organism: Paracoccus tegillarcae (Prokaryotes > Bacteria > Alphaproteobacteria > Paracoccus)
Projected from a reference pathway through KEGG orthologs, so not all of it need apply to this organism.

## Reaction sequence 1
1) D-Glucose 1-phosphate => dTDP-glucose. dTTP + D-Glucose 1-phosphate <=> Diphosphate + dTDP-glucose (R02328, EC 2.7.7.24). Catalysed by glucose-1-phosphate thymidylyltransferase: rfbA (CUV01_09610).
2) dTDP-glucose => dTDP-4-oxo-6-deoxy-D-glucose. dTDP-glucose <=> dTDP-4-oxo-6-deoxy-D-glucose + H2O (R06513, EC 4.2.1.46). Catalysed by dTDP-glucose 4,6-dehydratase: rfbB (CUV01_09600).
3) dTDP-4-oxo-6-deoxy-D-glucose <=> dTDP-4-dehydro-beta-L-rhamnose (R06514, EC 5.1.3.13). Catalysed by dTDP-4-dehydrorhamnose 3,5-epimerase: rfbC (CUV01_09595).
4) dTDP-4-dehydro-beta-L-rhamnose => dTDP-L-rhamnose. dTDP-L-rhamnose + NADP+ <=> dTDP-4-dehydro-beta-L-rhamnose + NADPH + H+ (R02777, EC 1.1.1.133). Catalysed by dTDP-4-dehydrorhamnose reductase: rfbD (CUV01_09605).

Name of this pathway: Polyketide sugar unit biosynthesis - Paracoccus tegillarcae
KEGG pathway paro00523
Class: Metabolism > Metabolism of terpenoids and polyketides

## Modules complete in this genome
* dTDP-L-Rha biosynthesis, Glc-1P => dTDP-L-Rha (M00793)
